Malonyl-CoA biosynthesis in Alkalicoccobacillus porphyridii

Class: Lipid metabolism. Proteins placed by automatic annotation (unreviewed entries).

Sub-pathway: malonyl-CoA from acetyl-CoA
Step 1 of 1: biotin carboxylase (EC 6.3.4.14). Genes: accC (FN960_16995, A0A553ZV80)
  N(6)-biotinyl-L-lysyl-[protein] + hydrogencarbonate + ATP = N(6)-carboxybiotinyl-L-lysyl-[protein] + ADP + phosphate + H(+) [RHEA:13501]
Step 1 of 1: acetyl-CoA carboxytransferase (EC 2.1.3.15). Genes: accD (FN960_00340, A0A554A2W4), accA (FN960_00335, A0A554A2W8)
  N(6)-carboxybiotinyl-L-lysyl-[protein] + acetyl-CoA = N(6)-biotinyl-L-lysyl-[protein] + malonyl-CoA [RHEA:54728]
